A KEGG organism pathway
Organism: Sander vitreus (walleye) (Eukaryotes > Animals > Fishes > other Teleostei)
Projected from a reference pathway through KEGG orthologs, so not all of it need apply to this organism.
Only part of this genome's gene assignments is listed here.

## Reaction sequence 1 (genes listed for only part of it)
1) GTP => (8S)-3',8-Cyclo-7,8-dihydroguanosine 5'-triphosphate. Reaction R09394.
2) (8S)-3',8-Cyclo-7,8-dihydroguanosine 5'-triphosphate => Precursor Z. Reaction R11372.
3) Precursor Z => Molybdopterin. Precursor Z + 2 Thiocarboxy-[sulfur-carrier protein] <=> Molybdopterin + 2 Sulfur-carrier protein (R09395, EC 2.8.1.12). Catalysed by molybdopterin synthase catalytic subunit: 144531761.
4) Molybdopterin => Adenylated molybdopterin. ATP + Molybdopterin <=> Diphosphate + Adenylated molybdopterin (R09726, EC 2.7.7.75). Catalysed by gephyrin: gphnb (144533231), gphna (144534992).
5) Adenylated molybdopterin => Molybdoenzyme molybdenum cofactor. Adenylated molybdopterin + Molybdate <=> Molybdoenzyme molybdenum cofactor + AMP + H2O (R09735, EC 2.10.1.1). Catalysed by gephyrin: gphnb, gphna.

## Further reactions
* 7,8-Dihydroneopterin 3'-triphosphate => 7,8-Dihydroneopterin. 7,8-Dihydroneopterin 3'-triphosphate + 3 H2O <=> 7,8-Dihydroneopterin + 3 Orthophosphate (R04620, EC 3.1.3.1). Catalysed by alkaline phosphatase: alpl (144517195), alpi.1 (144523300).
* Dihydrofolate <=> Tetrahydrofolate. Tetrahydrofolate + NAD+ <=> Dihydrofolate + NADH + H+ (R00936, EC 1.5.1.3). Catalysed by dihydrofolate reductase: dhfr (144521166).
* Dihydrofolate <=> Tetrahydrofolate. Tetrahydrofolate + NADP+ <=> Dihydrofolate + NADPH + H+ (R00939, EC 1.5.1.3). Catalysed by dihydrofolate reductase: dhfr.
* 7,8-Dihydroneopterin 3'-triphosphate => 6-Carboxy-5,6,7,8-tetrahydropterin. 7,8-Dihydroneopterin 3'-triphosphate + H2O <=> 6-Carboxy-5,6,7,8-tetrahydropterin + Acetaldehyde + Triphosphate (R09959, EC 4.1.2.50). Catalysed by 6-pyruvoyltetrahydropterin/6-carboxytetrahydropterin synthase: pts (144530590).
* 7,8-Dihydroneopterin 3'-triphosphate => 6-Pyruvoyltetrahydropterin. 7,8-Dihydroneopterin 3'-triphosphate <=> 6-Pyruvoyltetrahydropterin + Triphosphate (R04286, EC 4.2.3.12). Catalysed by 6-pyruvoyltetrahydropterin/6-carboxytetrahydropterin synthase: pts.
* Dihydrofolate <=> Folate. Dihydrofolate + NAD+ <=> Folate + NADH + H+ (R02235, EC 1.5.1.3). Catalysed by dihydrofolate reductase: dhfr.
* Folate => Tetrahydrofolate. Tetrahydrofolate + 2 NAD+ <=> Folate + 2 NADH + 2 H+ (R00937, EC 1.5.1.3). Catalysed by dihydrofolate reductase: dhfr.
* Folate => Tetrahydrofolate. Tetrahydrofolate + 2 NADP+ <=> Folate + 2 NADPH + 2 H+ (R00940, EC 1.5.1.3). Catalysed by dihydrofolate reductase: dhfr.
* Dihydrofolate <=> Folate. Dihydrofolate + NADP+ <=> Folate + NADPH + H+ (R02236, EC 1.5.1.3). Catalysed by dihydrofolate reductase: dhfr.
* 6-Pyruvoyltetrahydropterin => 6-Lactoyl-5,6,7,8-tetrahydropterin. 6-Lactoyl-5,6,7,8-tetrahydropterin + NADP+ <=> 6-Pyruvoyltetrahydropterin + NADPH + H+ (R04285, EC 1.1.1.184, 1.1.1.21). Catalysed by aldehyde reductase: 144537735; carbonyl reductase 1: cbr1 (144531950).
* Dihydrobiopterin <=> Tetrahydrobiopterin. Dihydrobiopterin + NADH + H+ <=> Tetrahydrobiopterin + NAD+ (R01793, EC 1.5.1.34). Catalysed by dihydropteridine reductase: qdpra (144524102).
* Tetrahydrobiopterin => 4a-Hydroxytetrahydrobiopterin. L-Tyrosine + Tetrahydrobiopterin + Oxygen <=> 3,4-Dihydroxy-L-phenylalanine + 4a-Hydroxytetrahydrobiopterin (R07212, EC 1.14.16.2). Catalysed by tyrosine 3-monooxygenase: th2 (144512006), th (144521572).
* Tetrahydrobiopterin => 4a-Hydroxytetrahydrobiopterin. L-Tryptophan + Tetrahydrobiopterin + Oxygen <=> 5-Hydroxy-L-tryptophan + 4a-Hydroxytetrahydrobiopterin (R07213, EC 1.14.16.4). Catalysed by tryptophan 5-monooxygenase: tph2 (144521706), tph1a (144522245).
* Dihydrobiopterin <=> Tetrahydrobiopterin. Dihydrobiopterin + NADPH + H+ <=> Tetrahydrobiopterin + NADP+ (R01794, EC 1.5.1.34). Catalysed by dihydropteridine reductase: qdpra.
* 7,8-Dihydrobiopterin => Tetrahydrobiopterin. Tetrahydrobiopterin + NADP+ <=> 7,8-Dihydrobiopterin + NADPH + H+ (R11765, EC 1.5.1.3). Catalysed by dihydrofolate reductase: dhfr.
* Sepiapterin => 7,8-Dihydrobiopterin. 7,8-Dihydrobiopterin + NADP+ <=> Sepiapterin + NADPH + H+ (R02975, EC 1.1.1.184). Catalysed by carbonyl reductase 1: cbr1.
* 6-(1'-Hydroxy-2'-oxopropyl)-tetrahydropterin => Tetrahydrobiopterin. Tetrahydrobiopterin + NADP+ <=> 6-(1'-Hydroxy-2'-oxopropyl)-tetrahydropterin + NADPH + H+ (R11764, EC 1.1.1.21). Catalysed by aldehyde reductase: 144537735.

This pathway is Folate biosynthesis - Sander vitreus (walleye).
KEGG pathway svit00790
Class: Metabolism > Metabolism of cofactors and vitamins
